One subsystem of EMBL GEMs Bacillus farraginis DSM 16013, a genome-scale metabolic model of Bacillus farraginis DSM 16013: 4 reactions and 5 genes.
The model file names no subsystems; reactions are grouped by the subsystem or pathway that their identifiers have in BiGG, VMH, KEGG or MetaCyc, so a group may be only a fragment of its pathway.

- Glycolate + O2 => Glyoxylate + Hydrogen peroxide in the cytosol. Glycolate oxidase (EC 1.1.3.15), encoded by WP_058002805.1.
- Glyoxylate + H2O + NAD+ => 2 H+ + NADH + Oxalate in the cytosol. Glyoxylate oxidase, encoded by WP_058004374.1 or WP_083498421.1.
- Glyoxylate + L-Serine <=> Glycine + Hydroxypyruvate in the cytosol. Serine-glyoxilate aminotransferase (EC 2.6.1.45), encoded by WP_058002705.1.
- Glycine + H2O + O2 => Glyoxylate + Hydrogen peroxide + Ammonium in the cytosol. Glycine oxidase (EC 1.4.3.19, 1.4.3.3), encoded by WP_058004607.1.

Genes: WP_058004374.1, WP_083498421.1, WP_058002805.1, WP_058004607.1, WP_058002705.1

Subsystem: Glyoxylate and dicarboxylate metabolism